One subsystem of AGORA2 Shewanella halifaxensis HAW EB4, a genome-scale metabolic model of Shewanella halifaxensis HAW EB4, version 2.01: 3 reactions and 1 gene.

1. Myo-Inositol 1-Phosphatase, EC 3.1.3.25
   H2O + 1D-myo-inositol 1-phosphate(2-) => myo-inositol + phosphate  (cytosol)
   Genes: Shewanella_halifaxensis_HAW_EB4__.RAST.CDS.1675

2. Myo-Inositol 3-Phosphatase, EC 3.1.3.25
   H2O + 1D-myo-inositol 3-phosphate(2-) => myo-inositol + phosphate  (cytosol)
   Genes: Shewanella_halifaxensis_HAW_EB4__.RAST.CDS.1675

3. Myo-Inositol 4-Phosphatase, EC 3.1.3.25
   H2O + 1D-myo-inositol 4-phosphate(2-) => myo-inositol + phosphate  (cytosol)
   Genes: Shewanella_halifaxensis_HAW_EB4__.RAST.CDS.1675

Subsystem: Inositol phosphate metabolism